Pathway: Monobactam biosynthesis - Saccharomyces cerevisiae (budding yeast)
KEGG pathway sce00261
Organism: Saccharomyces cerevisiae (budding yeast) (Eukaryotes > Fungi > Ascomycetes > Saccharomycetes)
Class: Metabolism > Biosynthesis of other secondary metabolites

Monobactams are beta-lactam antibiotics containing a monocyclic beta-lactam nucleus, which is structurally different from penicillin and cephalosporin core structures with another fused ring. This diagram shows biosynthesis of nocardicin A, a naturally occurring monobactam, via the pentapeptide formed by condensation of L-4-hydroxyphenylglycine (L-pHPG), L-arginine and L-serine. Other naturally occurring monobactams are also shown but the biosynthetic pathway is not yet fully characterized. Sulfazecin and other 3-aminomonobactamic acid derivatives are derived from serine or threonine, and tabtoxinine-beta-lactam is a phytotoxin. Aztreonam, a synthetic monobactam originally isolated as SQ 26,180 from Chromobacterium violaceum, is the first clinically used monobactam.

Reactions
  L-Aspartate => 4-Phospho-L-aspartate. ATP + L-Aspartate <=> ADP + 4-Phospho-L-aspartate (R00480, EC 2.7.2.4). Catalysed by aspartate kinase: HOM3 (YER052C).
  Sulfate => Adenylyl sulfate. ATP + Sulfate <=> Diphosphate + Adenylyl sulfate (R00529, EC 2.7.7.4). Catalysed by sulfate adenylyltransferase: MET3 (YJR010W).

Other genes on the map
  HOM2 (YDR158W): aspartate-semialdehyde dehydrogenase [K00133; EC 1.2.1.11]

Compounds on the reference map, across all species
S-Adenosyl-L-methionine; Pyruvate; L-Aspartate; Sulfate; L-Arginine; L-Serine; L-Tyrosine; L-Threonine; Adenylyl sulfate; L-Aspartate 4-semialdehyde; Isonocardicin A; 3-(4-Hydroxyphenyl)pyruvate; Nocardicin E; Nocardicin A; 4-Phospho-L-aspartate; (S)-4-Hydroxymandelate; 4-Hydroxyphenylglyoxylate; 2,3,4,5-Tetrahydrodipicolinate; N-Acetyl-L-2-amino-6-oxopimelate; L-4-Hydroxyphenylglycine; SQ 26180; Nocardicin C; Isonocardicin C; Nocardicin G; (2S,4S)-4-Hydroxy-2,3,4,5-tetrahydrodipicolinate; C20911; C20912; C20913; C20914; C20915; C20916; Tabtoxin; Tabtoxinine-beta-lactam; Isotabtoxin; Tabtoxinine-delta-lactam; N1-Acetyl-tabtoxinine-beta-lactam; Sulfazecin; MM 42842; 3alpha-Hydroxy-3-aminoacylmonobactamic acid

Related pathways
  Alanine, aspartate and glutamate metabolism; Glycine, serine and threonine metabolism; Lysine biosynthesis; Phenylalanine, tyrosine and tryptophan biosynthesis

References
  Hamed RB et al. The enzymes of beta-lactam biosynthesis. Nat Prod Rep 30:21-107 (2013) doi:10.1039/c2np20065a
  Gunsior M et al. The biosynthetic gene cluster for a monocyclic beta-lactam antibiotic, nocardicin A. Chem Biol 11:927-38 (2004) doi:10.1016/j.chembiol.2004.04.012
  Kelly WL and Townsend CA. Mutational analysis and characterization of nocardicin C-9' epimerase. J Biol Chem 279:38220-7 (2004) doi:10.1074/jbc.M405450200
  Kelly WL and Townsend CA. Mutational analysis of nocK and nocL in the nocardicin a producer Nocardia uniformis. J Bacteriol 187:739-46 (2005) doi:10.1128/JB.187.2.739-746.2005
  Reeve AM et al. Purification, characterization, and cloning of an S-adenosylmethionine-dependent 3-amino-3-carboxypropyltransferase in nocardicin biosynthesis. J Biol Chem 273:30695-703 (1998) PMID:9804844
  Kelly WL and Townsend CA. Role of the cytochrome P450 NocL in nocardicin A biosynthesis. J Am Chem Soc 124:8186-7 (2002) doi:10.1021/ja025926g
  Hubbard BK et al. Biosynthesis of L-p-hydroxyphenylglycine, a non-proteinogenic amino acid constituent of peptide antibiotics. Chem Biol 7:931-42 (2000) doi:10.1016/S1074-5521(00)00043-0
  Gaudelli NM et al. beta-Lactam formation by a non-ribosomal peptide synthetase during antibiotic biosynthesis. Nature 520:383-7 (2015) doi:10.1038/nature14100
  Gaudelli NM and Townsend CA. Epimerization and substrate gating by a TE domain in beta-lactam antibiotic biosynthesis. Nat Chem Biol 10:251-8 (2014) doi:10.1038/nchembio.1456
  Davidsen JM and Townsend CA. In vivo characterization of nonribosomal peptide synthetases NocA and NocB in the biosynthesis of nocardicin A. Chem Biol 19:297-306 (2012) doi:10.1016/j.chembiol.2011.10.020
  Davidsen JM et al. Non-ribosomal propeptide precursor in nocardicin A biosynthesis predicted from adenylation domain specificity dependent on the MbtH family protein NocI. J Am Chem Soc 135:1749-59 (2013) doi:10.1021/ja307710d
  O'Sullivan J et al. Biosynthesis of monobactam compounds: origin of the carbon atoms in the beta-lactam ring. Antimicrob Agents Chemother 21:558-64 (1982) PMID:6805424
  O'Sullivan J et al. Sulfur metabolism in the biosynthesis of monobactams. Antimicrob Agents Chemother 23:598-602 (1983) PMID:6859838
  Kinscherf TG and Willis DK. The biosynthetic gene cluster for the beta-lactam antibiotic tabtoxin in Pseudomonas syringae. J Antibiot (Tokyo) 58:817-21 (2005) doi:10.1038/ja.2005.109
  Wencewicz TA and Walsh CT. Pseudomonas syringae self-protection from tabtoxinine-beta-lactam by ligase TblF and acetylase Ttr. Biochemistry 51:7712-25 (2012) doi:10.1021/bi3011384
  Arai T et al. L-amino acid ligase from Pseudomonas syringae producing tabtoxin can be used for enzymatic synthesis of various functional peptides. Appl Environ Microbiol 79:5023-9 (2013) doi:10.1128/AEM.01003-13
  Engst K and Shaw PD. Identification of a lysA-like gene required for tabtoxin biosynthesis and pathogenicity in Pseudomonas syringae pv. tabaci strain PTBR2.024. Mol Plant Microbe Interact 5:322-9 (1992) PMID:1515668
  Liu L and Shaw PD. Characterization of dapB, a gene required by Pseudomonas syringae pv. tabaci BR2.024 for lysine and tabtoxinine-beta-lactam biosynthesis. J Bacteriol 179:507-13 (1997) PMID:8990304
  Liu L and Shaw PD. A possible role for acetylated intermediates in diaminopimelate and tabtoxinine-beta-lactam biosynthesis in Pseudomonas syringae pv. tabaci BR2.024. J Bacteriol 179:5922-7 (1997) PMID:9294453
  Unkefer CJ et al. The biosynthesis of tabtoxinine-beta-lactam. Use of specifically 13C-labeled glucose and 13C NMR spectroscopy to identify its biosynthetic precursors. J Biol Chem 262:4994-9 (1987) PMID:2881927
